# Cell cycle organisation > cell cycle control > regulation > MuvB/DREAM regulatory complexes

Organism: Salvia bowleyana
Source: MapMan bin assignment (PLAZA 5.0)

Cell cycle organisation > cell cycle control > regulation > MuvB/DREAM regulatory complexes > component ALY (3):
- SalBow2G2421
- SalBow2G2791
- SalBow5G3642

Cell cycle organisation > cell cycle control > regulation > MuvB/DREAM regulatory complexes > component LIN52-like (2):
SalBow1G5464 SalBow6G3106

Cell cycle organisation > cell cycle control > regulation > MuvB/DREAM regulatory complexes > E2F-DP dimer (6):
SalBow7G4306 SalBow6G5888 SalBow1G1286 SalBow1G2356 SalBow1G5196 SalBow6G4159

Identifier: 13.1.2.1
Parent bin: Cell cycle organisation > cell cycle control > regulation
Child terms with annotated genes: Cell cycle organisation > cell cycle control > regulation > MuvB/DREAM regulatory complexes > component ALY (3); Cell cycle organisation > cell cycle control > regulation > MuvB/DREAM regulatory complexes > component LIN52-like (2); Cell cycle organisation > cell cycle control > regulation > MuvB/DREAM regulatory complexes > E2F-DP dimer (6)
